CRISPR-Cas system in Paludibacterium paludis BCRC 80514

Genome GCF_018802605.1 (Betaproteobacteria); 6 of 46 orthologous groups present.

- Cas1, CRISPR-Cas system-associated integrase Cas1 (COG1518): JNO50_RS13035 (WP_189535669.1, 325 aa)
- Cas3f, CRISPR-Cas type I-F system-associated endonuclease/helicase Cas3f, fused to Cas2 domain (COG5932): JNO50_RS13040 (WP_189535671.1, 1111 aa)
- Cas5f, CRISPR-Cas system type I-F effector complex subunit Cas5f/Csy2,  RAMP superfamily (COG5933): JNO50_RS13050 (WP_189535675.1, 329 aa)
- Cas6f, CRISPR-Cas system endoribonuclease Cas6f/Csy4, RAMP superfamily (COG5935): JNO50_RS13060 (WP_189535679.1, 195 aa)
- Cas7f, CRISPR-Cas system type I-F effector complex subunit Cas7f/Csy3,  RAMP superfamily (COG5936): JNO50_RS13055 (WP_189535677.1, 341 aa)
- Cas8f, CRISPR-Cas system type I-F effector complex large subunit Cas8f (COG5943): JNO50_RS13045 (WP_189535673.1, 470 aa)
Not found in this genome: Cas3 (COG1203), Csm5 (COG1332), Cmr4 (COG1336), Csm3 (COG1337), Cas2 (COG1343), Cas10 (COG1353), Cmr1 (COG1367), Csm2 (COG1421), Cas4 (COG1468), Csx1 (COG1517), Csm4 (COG1567), Cas6 (COG1583), Cmr6 (COG1604), Cas5 (COG1688), Cmr3 (COG1769), Cas7 (COG1857), Cas3 (COG2254), Cmr5 (COG3337), Csa3 (COG3415), Cas9 (COG3513), Cas7 (COG3649), Csm6 (COG4006), Cas4 (COG4343), Cas6a (COG5551), Cas10d (COG5930), Cas12a (COG5931), Cas6e (COG5934), Cas8a4 (COG5937), Cas8b1 (COG5938), Cas8b2 (COG5939), Cas8b3 (COG5940), Cas8c (COG5941), Cas8e (COG5942), Cas8g1 (COG5944), Csb1gr7 (COG5945), Csb5gr5 (COG5946), Csc1gr5 (COG5947), Csc2gr7 (COG5948), Cse2gr11 (COG5949), Csx10gr5 (COG5950)
